MapMan bin: Protein homeostasis > autophagy > nucleation complexes > auxiliary ATG6-stability component TRAF1
Species: Aquilegia oxysepala
Database: MapMan bin assignment (PLAZA 5.0)
Identifier: 19.3.2.3
Parent bin: Protein homeostasis > autophagy > nucleation complexes

Genes assigned to this bin (2):
- Aqoxy2G03594
- Aqoxy5G00291
